MapMan bin: Cell cycle organisation > mitosis and meiosis > meiotic recombination > meiotic crossover > FIGL1-FLIP meiotic crossover regulator complex > component FLIP
Species: Brassica napus
Database: MapMan bin assignment (PLAZA 5.0)
Identifier: 13.3.5.5.5.2
Parent bin: Cell cycle organisation > mitosis and meiosis > meiotic recombination > meiotic crossover > FIGL1-FLIP meiotic crossover regulator complex

Genes assigned to this bin (5):
- A08p36780
- A10p03080
- C05p02840
- C05p02850
- C08p01350
